CDP-diacylglycerol biosynthesis in Mitosporidium daphniae

Class: Phospholipid metabolism. Proteins placed by automatic annotation (unreviewed entries).

Sub-pathway: CDP-diacylglycerol from sn-glycerol 3-phosphate
Step 3 of 3: phosphatidate cytidylyltransferase (EC 2.7.7.41). Genes: DI09_11p150 (A0A098VVM6)
  a 1,2-diacyl-sn-glycero-3-phosphate + CTP + H(+) = a CDP-1,2-diacyl-sn-glycerol + diphosphate [RHEA:16229]

Not placed at a step:
Other members. Genes: DI09_107p30 (A0A098VWA9)
